# Do006162.1 targets

Organism: Dichanthelium oligosanthes
Source: PlantRegMap
Method: promoter scan with the factor's binding motif, no further support

Genes with the motif in their promoter (510):
Do021167.1, Do026400.1, Do009646.1, Do024139.1, Do016919.1, Do029107.1, Do019471.1, Do012134.1, Do018234.1, Do005077.1, Do020695.1, Do007481.1, Do019364.1, Do006684.1, Do005838.1, Do004593.1, Do005659.1, Do017550.1, Do030131.1, Do020446.1, Do017047.1, Do013275.1, Do029537.1, Do008088.1, Do025613.1,
Do014053.1, Do014020.1, Do013906.1, Do015372.1, Do016254.1, Do018040.1, Do025107.1, Do022566.1, Do001793.1, Do018681.1, Do007560.1, Do028740.1, Do000478.1, Do003854.1, Do028596.1, Do006680.1, Do018760.1, Do019905.1, Do025943.1, Do021276.1, Do010472.1, Do007020.1, Do016726.1, Do019712.1, Do007368.1,
Do021418.1, Do015793.1, Do020845.1, Do020367.1, Do006226.1, Do003839.1, Do012598.1, Do008573.1, Do002577.1, Do004982.1, Do016248.1, Do000776.1, Do006137.1, Do024966.1, Do005170.1, Do021809.1, Do026829.1, Do022543.1, Do022834.1, Do005387.1, Do016219.1, Do021417.1, Do019380.1, Do026423.1, Do016555.1,
Do008939.1, Do017032.1, Do023884.1, Do029288.1, Do029475.1, Do001620.1, Do005935.1, Do003227.1, Do016562.1, Do007915.1, Do022272.1, Do029752.1, Do002273.1, Do019281.1, Do008673.1, Do021432.1, Do025564.1, Do007772.1, Do029304.1, Do026508.1, Do000304.1, Do025603.1, Do018805.1, Do014239.1, Do023657.1,
Do008923.1, Do007323.1, Do005362.1, Do022748.1, Do017164.1, Do028818.1, Do020663.1, Do002597.1, Do007025.1, Do022790.1, Do022255.1, Do025759.1, Do007720.1, Do002782.1, Do024805.1, Do021089.1, Do006361.1, Do018565.1, Do025145.1, Do012471.1, Do022427.1, Do022978.1, Do008009.1, Do019234.1, Do025947.1,
Do021570.1, Do029264.1, Do025295.1, Do029586.1, Do001650.1, Do000647.1, Do013714.1, Do015010.1, Do029085.1, Do008407.1, Do021112.1, Do020504.1, Do016451.1, Do001891.1, Do028204.1, Do002906.1, Do018956.1, Do026161.1, Do026389.1, Do027420.1, Do027444.1, Do026350.1, Do022157.1, Do013064.1, Do021519.1,
Do010757.1, Do021500.1, Do021386.1, Do011932.1, Do009329.1, Do026703.1, Do005977.1, Do000400.1, Do023175.1, Do024717.1, Do025090.1, Do005820.1, Do024270.1, Do006247.1, Do006591.1, Do002687.1, Do013440.1, Do008257.1, Do004102.1, Do027559.1, Do013661.1, Do011207.1, Do023741.1, Do030052.1, Do026083.1,
Do002218.1, Do011804.1, Do027097.1, Do022611.1, Do016716.1, Do011943.1, Do026388.1, Do000564.1, Do025950.1, Do005403.1, Do026940.1, Do018238.1, Do000337.1, Do017647.1, Do003909.1, Do023259.1, Do006417.1, Do026436.1, Do016286.1, Do000251.1, Do025717.1, Do001274.1, Do020998.1, Do024023.1, Do027496.1,
Do024796.1, Do019896.1, Do020360.1, Do002593.1, Do006666.1, Do006523.1, Do011012.1, Do013331.1, Do019258.1, Do002290.1, Do011213.1, Do021505.1, Do007593.1, Do005835.1, Do028220.1, Do021349.1, Do023280.1, Do014432.1, Do013710.1, Do017903.1, Do012349.1, Do016391.1, Do017235.1, Do004820.1, Do012874.1,
Do019838.1, Do001054.1, Do029102.1, Do012115.1, Do013066.1, Do018676.1, Do016662.1, Do025648.1, Do010097.1, Do008272.1, Do001869.1, Do029017.1, Do008426.1, Do020457.1, Do020997.1, Do005435.1, Do029603.1, Do026891.1, Do007159.1, Do025649.1, Do019601.1, Do007631.1, Do008648.1, Do001233.1, Do026284.1,
Do023931.1, Do009189.1, Do027704.1, Do001341.1, Do011000.1, Do023225.1, Do024289.1, Do015051.1, Do012181.1, Do022244.1, Do025906.1, Do021337.1, Do013253.1, Do017315.1, Do005251.1, Do010847.1, Do018566.1, Do021060.1, Do026295.1, Do024890.1, Do011985.1, Do011308.1, Do015495.1, Do028305.1, Do000259.1,
Do028706.1, Do026959.1, Do010927.1, Do026359.1, Do009183.1, Do001728.1, Do026126.1, Do010900.1, Do000769.1, Do029072.1, Do016835.1, Do020141.1, Do001265.1, Do020064.1, Do024082.1, Do001732.1, Do014904.1, Do012620.1, Do008416.1, Do021394.1, Do014011.1, Do017653.1, Do008415.1, Do026651.1, Do013522.1,
Do027746.1, Do028202.1, Do007325.1, Do011343.1, Do019942.1, Do012731.1, Do017254.1, Do007848.1, Do006584.1, Do007726.1, Do012143.1, Do018405.1, Do028215.1, Do017428.1, Do029154.1, Do011959.1, Do015568.1, Do017933.1, Do014416.1, Do022485.1, Do009751.1, Do012390.1, Do023973.1, Do015231.1, Do025089.1,
Do017847.1, Do017575.1, Do021433.1, Do009737.1, Do005315.1, Do014102.1, Do005496.1, Do029336.1, Do017705.1, Do026982.1, Do017118.1, Do000525.1, Do008964.1, Do010525.1, Do025902.1, Do013574.1, Do007846.1, Do015212.1, Do024560.1, Do005641.1, Do029287.1, Do006228.1, Do027859.1, Do011845.1, Do029880.1,
Do002864.1, Do007039.1, Do013149.1, Do021986.1, Do022274.1, Do001909.1, Do024394.1, Do005997.1, Do027788.1, Do021502.1, Do021155.1, Do008968.1, Do023962.1, Do012978.1, Do028203.1, Do002226.1, Do007435.1, Do029090.1, Do018659.1, Do012011.1, Do003345.1, Do026348.1, Do019918.1, Do009106.1, Do028284.1,
Do020494.1, Do015059.1, Do025219.1, Do028556.1, Do015977.1, Do016586.1, Do011155.1, Do023814.1, Do005453.1, Do007674.1, Do025296.1, Do018436.1, Do017350.1, Do004672.1, Do024965.1, Do017174.1, Do023587.1, Do010034.1, Do009330.1, Do007287.1, Do001591.1, Do016727.1, Do014985.1, Do014137.1, Do027194.1,
Do028483.1, Do003476.1, Do012899.1, Do003765.1, Do029713.1, Do008383.1, Do009953.1, Do014633.1, Do014725.1, Do002619.1, Do021892.1, Do015992.1, Do002613.1, Do013471.1, Do001593.1, Do014476.1, Do003234.1, Do004045.1, Do026391.1, Do009960.1, Do026750.1, Do002238.1, Do008701.1, Do004559.1, Do023093.1,
Do008852.1, Do012264.1, Do005926.1, Do026884.1, Do021022.1, Do000391.1, Do010874.1, Do028781.1, Do008331.1, Do007180.1, Do017906.1, Do002274.1, Do005179.1, Do007687.1, Do001334.1, Do009075.1, Do026460.1, Do019623.1, Do021778.1, Do007405.1, Do029087.1, Do023238.1, Do013330.1, Do020220.1, Do003248.1,
Do007660.1, Do027057.1, Do001463.1, Do005937.1, Do009798.1, Do019972.1, Do020472.1, Do013756.1, Do000100.1, Do023026.1, Do003348.1, Do012351.1, Do019420.1, Do016050.1, Do018839.1, Do015959.1, Do020932.1, Do017738.1, Do013221.1, Do006655.1, Do002854.1, Do003211.1, Do014912.1, Do010169.1, Do018019.1,
Do030039.1, Do016863.1, Do009594.1, Do024490.1, Do012551.1, Do029051.1, Do010728.1, Do028333.1, Do022925.1, Do022467.1, Do005617.1, Do017198.1, Do003678.1, Do002075.1, Do018822.1, Do014079.1, Do006841.1, Do001767.1, Do011981.1, Do001994.1, Do012801.1, Do029882.1, Do020008.1, Do028414.1, Do011880.1,
Do004800.1, Do022127.1, Do018972.1, Do000204.1, Do018255.1, Do021403.1, Do007177.1, Do003365.1, Do013327.1, Do024283.1
